PARVB: predicted functional interactions
Reactome functional interaction network. Organism: Homo sapiens.

PARVB has a predicted functional interaction (classifier score) with PARVA (0.94).